Organism: Inhella inkyongensis. Proteins placed by automatic annotation (unreviewed entries).

Member: phosphatidylglycerol--prolipoprotein diacylglyceryl transferase (EC 2.5.1.145). Genes: lgt (HNQ51_003425, A0A840S8Y8)
  L-cysteinyl-[prolipoprotein] + a 1,2-diacyl-sn-glycero-3-phospho-(1'-sn-glycerol) = an S-1,2-diacyl-sn-glyceryl-L-cysteinyl-[prolipoprotein] + sn-glycerol 1-phosphate + H(+) [RHEA:56712]

Pathway: lipoprotein biosynthesis (diacylglyceryl transfer) (protein modification) in Inhella inkyongensis.
